Phosphatidylglycerol biosynthesis in Desulfarculus baarsii DSM 2075

Class: Phospholipid metabolism. Proteins placed by automatic annotation (unreviewed entries).

Other members. Genes: Deba_1767 (E1QHU1)
